Organism: Thermovibrio guaymasensis. Proteins placed by automatic annotation (unreviewed entries).

Member: glycerol-3-phosphate dehydrogenase [NAD(P)(+)] (EC 1.1.1.94); glycerol-3-phosphate dehydrogenase (NAD(+)) (EC 1.1.1.8). Genes: gpsA (C7457_0508, A0A420W8K1)
  sn-glycerol 3-phosphate + NAD(+) = dihydroxyacetone phosphate + NADH + H(+) [RHEA:11092]
  sn-glycerol 3-phosphate + NADP(+) = dihydroxyacetone phosphate + NADPH + H(+) [RHEA:11096]

Pathway: glycerophospholipid metabolism (membrane lipid metabolism) in Thermovibrio guaymasensis.
